FAD biosynthesis in Micromonospora coxensis

Class: Cofactor biosynthesis. Proteins placed by automatic annotation (unreviewed entries).

Sub-pathway: FAD from FMN
Step 1 of 1: FAD synthase (EC 2.7.7.2); riboflavin kinase (EC 2.7.1.26). Genes: GA0070614_4708 (A0A1C5JIY9)
  FMN + ATP + H(+) = FAD + diphosphate [RHEA:17237]
  riboflavin + ATP = FMN + ADP + H(+) [RHEA:14357]
